Lipopolysaccharide biosynthesis - Galbibacter sp. BG1
KEGG pathway gaa00540
Organism: Galbibacter sp. BG1 (Prokaryotes > Bacteria > Bacteroidota > Galbibacter)
Genes are placed on KEGG's reference pathway by orthology. The organism may not use every step.
Only part of this genome's gene assignments is listed here.
Class: Metabolism > Glycan biosynthesis and metabolism

[KDO2-lipid A biosynthesis, Raetz pathway, LpxL-LpxM type (module M00060, partly present)]
(1) UDP-N-acetyl-alpha-D-glucosamine => UDP-3-O-(3-hydroxytetradecanoyl)-N-acetylglucosamine. (3R)-3-Hydroxytetradecanoyl-[acyl-carrier protein] + UDP-N-acetyl-alpha-D-glucosamine <=> Acyl-carrier protein + UDP-3-O-(3-hydroxytetradecanoyl)-N-acetylglucosamine (R04567, EC 2.3.1.129). Catalysed by UDP-N-acetylglucosamine acyltransferase: lpxA (HX109_14805).
(2) UDP-3-O-(3-hydroxytetradecanoyl)-N-acetylglucosamine => UDP-3-O-(3-hydroxytetradecanoyl)-D-glucosamine. UDP-3-O-(3-hydroxytetradecanoyl)-N-acetylglucosamine + H2O <=> UDP-3-O-(3-hydroxytetradecanoyl)-D-glucosamine + Acetate (R04587, EC 3.5.1.108). Catalysed by UDP-3-O-[3-hydroxymyristoyl] N-acetylglucosamine deacetylase / 3-hydroxyacyl-[acyl-carrier-protein] dehydratase: HX109_14810.
(3) UDP-3-O-(3-hydroxytetradecanoyl)-D-glucosamine => UDP-2,3-bis(3-hydroxytetradecanoyl)glucosamine. UDP-3-O-(3-hydroxytetradecanoyl)-D-glucosamine + (3R)-3-Hydroxytetradecanoyl-[acyl-carrier protein] <=> UDP-2,3-bis(3-hydroxytetradecanoyl)glucosamine + Acyl-carrier protein (R04550, EC 2.3.1.191). Catalysed by UDP-3-O-[3-hydroxymyristoyl] glucosamine N-acyltransferase: HX109_14795, lpxD (HX109_14815).
(4) UDP-2,3-bis(3-hydroxytetradecanoyl)glucosamine => Lipid X. UDP-2,3-bis(3-hydroxytetradecanoyl)glucosamine + H2O <=> UMP + Lipid X (R04549, EC 3.6.1.54). Catalysed by UDP-2,3-diacylglucosamine hydrolase: HX109_06340.
(5) UDP-2,3-bis(3-hydroxytetradecanoyl)glucosamine + Lipid X => Lipid A disaccharide. UDP-2,3-bis(3-hydroxytetradecanoyl)glucosamine + Lipid X <=> UDP + Lipid A disaccharide (R04606, EC 2.4.1.182). Catalysed by lipid-A-disaccharide synthase: lpxB (HX109_03430).
(6) Lipid A disaccharide => 2,3,2'3'-Tetrakis(3-hydroxytetradecanoyl)-D-glucosaminyl-1,6-beta-D-glucosamine 1,4'-bisphosphate. ATP + Lipid A disaccharide <=> ADP + 2,3,2'3'-Tetrakis(3-hydroxytetradecanoyl)-D-glucosaminyl-1,6-beta-D-glucosamine 1,4'-bisphosphate (R04657, EC 2.7.1.130). Catalysed by tetraacyldisaccharide 4'-kinase: lpxK (HX109_09110).
(7) 2,3,2'3'-Tetrakis(3-hydroxytetradecanoyl)-D-glucosaminyl-1,6-beta-D-glucosamine 1,4'-bisphosphate => 3-Deoxy-D-manno-octulosonyl-lipid IV(A). 2,3,2'3'-Tetrakis(3-hydroxytetradecanoyl)-D-glucosaminyl-1,6-beta-D-glucosamine 1,4'-bisphosphate + CMP-3-deoxy-D-manno-octulosonate <=> 3-Deoxy-D-manno-octulosonyl-lipid IV(A) + CMP (R04658, EC 2.4.99.12). Catalysed by 3-deoxy-D-manno-octulosonic-acid transferase: HX109_03890.
(8) 3-Deoxy-D-manno-octulosonyl-lipid IV(A) => KDO2-lipid IVA. 3-Deoxy-D-manno-octulosonyl-lipid IV(A) + CMP-3-deoxy-D-manno-octulosonate <=> KDO2-lipid IVA + CMP (R05074, EC 2.4.99.13). Catalysed by 3-deoxy-D-manno-octulosonic-acid transferase: HX109_03890.
(9) KDO2-lipid IVA => Lauroyl-KDO2-lipid IV(A). Dodecanoyl-[acyl-carrier protein] + KDO2-lipid IVA <=> Lauroyl-KDO2-lipid IV(A) + Acyl-carrier protein (R05146, EC 2.3.1.241). Catalysed by Kdo2-lipid IVA lauroyltransferase/acyltransferase: HX109_14220.
(10) Lauroyl-KDO2-lipid IV(A) => KDO2-lipid A. Reaction R05075.

[Further reactions]
  Octadecanoyl-[acyl-carrier protein] + H. pylori KDO2-lipid IVA <=> Stearoyl-KDO2-lipid IVA + Acyl-carrier protein (R12193, EC 2.3.1.-). Catalysed by Kdo2-lipid IVA lauroyltransferase/acyltransferase: HX109_14220.
  3-Deoxy-D-manno-octulosonyl-lipid IV(A) + CMP-3-deoxy-D-manno-octulosonate <=> Di[3-deoxy-D-manno-octulosonyl]-lipid IV(A) + CMP (R06285, EC 2.4.99.13). Catalysed by 3-deoxy-D-manno-octulosonic-acid transferase: HX109_03890.
